L-methionine biosynthesis via de novo pathway in Novibacillus thermophilus

Class: Amino-acid biosynthesis. Proteins placed by automatic annotation (unreviewed entries).

Sub-pathway: L-homoserine from L-aspartate
Step 1 of 3: aspartate kinase (EC 2.7.2.4). Genes: B0W44_11650 (A0A1U9K8C2), B0W44_14875 (A0A1U9K9U3)
  L-aspartate + ATP = 4-phospho-L-aspartate + ADP [RHEA:23776]
Step 2 of 3: aspartate-semialdehyde dehydrogenase (EC 1.2.1.11). Genes: asd (B0W44_14880, A0A1U9K9Y0)
  L-aspartate 4-semialdehyde + phosphate + NADP(+) = 4-phospho-L-aspartate + NADPH + H(+) [RHEA:24284]
Step 3 of 3: homoserine dehydrogenase (EC 1.1.1.3). Genes: B0W44_04850 (A0A1U9K598), B0W44_14595 (A0A1U9K9S5)
  L-homoserine + NADP(+) = L-aspartate 4-semialdehyde + NADPH + H(+) [RHEA:15761]
